Aminobenzoate degradation - Sphaerospermopsis torques-reginae
KEGG pathway stoq00627
Organism: Sphaerospermopsis torques-reginae (Prokaryotes > Bacteria > Cyanobacteriota > Sphaerospermopsis)
The steps and any description are KEGG's general ones. This genome's genes are matched to them by orthology.
Only part of this genome's gene assignments is listed here.
Class: Metabolism > Xenobiotics biodegradation and metabolism

[Reactions]
* Benzoyl phosphate => Benzoate. Benzoyl phosphate + H2O <=> Benzoate + Orthophosphate (R01421, EC 3.6.1.7). Catalysed by acylphosphatase: K2F26_14845.
* Phenol => 4-Hydroxybenzoate. 4-Hydroxybenzoate <=> Phenol + CO2 (R01238, EC 4.1.1.61). Catalysed by flavin prenyltransferase: K2F26_22065.
* Benzamide => Benzoate. Benzamide + H2O <=> Benzoate + Ammonia (R05590, EC 3.5.1.4). Catalysed by amidase: K2F26_07780.
